One subsystem of KBase model GCF_000063445.1, a genome-scale metabolic model of Methanocella arvoryzae MRE50: 3 reactions.
The model file names no subsystems; reactions are grouped by the subsystem or pathway that their identifiers have in BiGG, VMH, KEGG or MetaCyc, so a group may be only a fragment of its pathway.

1. UDP-N-acetylmuramate:L-alanine ligase (ADP-forming), EC 6.3.2.8
   ATP + L-Alanine + UDP-MurNAc -> ADP + Phosphate + H+ + UDP-N-acetylmuramoyl-L-alanine  (cytosol)
   KEGG R03193

2. UDP-N-acetylmuramoyl-L-alanine:D-glutamate ligase(ADP-forming), EC 6.3.2.9
   ATP + D-Glutamate + UDP-N-acetylmuramoyl-L-alanine -> ADP + Phosphate + H+ + UDP-N-acetylmuramoyl-L-alanyl-D-glutamate  (cytosol)
   KEGG R02783

3. glutamate racemase, EC 5.1.1.3
   L-Glutamate -> D-Glutamate  (cytosol)
   KEGG R00260

Subsystem: D-Glutamine and D-glutamate metabolism